Poly(ribitol phosphate) teichoic acid biosynthesis in Exiguobacterium artemiae 255-15

Class: Cell wall biogenesis. Proteins placed by automatic annotation (unreviewed entries).

Member: D-ribitol-5-phosphate cytidylyltransferase (EC 2.7.7.40). Genes: tarI (Exig_0189, B1YHE3)
  D-ribitol 5-phosphate + CTP + H(+) = CDP-L-ribitol + diphosphate [RHEA:12456]
Member: ribitol-5-phosphate 2-dehydrogenase (NADP(+)) (EC 1.1.1.405). Genes: tarJ (Exig_0190, B1YHE4)
  D-ribitol 5-phosphate + NADP(+) = D-ribulose 5-phosphate + NADPH + H(+) [RHEA:19921]
